Protein modification > phosphorylation > protein tyrosine phosphatase (PTP) superfamily
Musa acuminata, MapMan bin assignment (PLAZA 5.0)

Identifier: 18.4.24
Parent bin: Protein modification > phosphorylation
Child terms with annotated genes: Protein modification > phosphorylation > protein tyrosine phosphatase (PTP) superfamily > classical PTP phosphatase (2); Protein modification > phosphorylation > protein tyrosine phosphatase (PTP) superfamily > PTP phosphatase (LMW) (2); Protein modification > phosphorylation > protein tyrosine phosphatase (PTP) superfamily > PTP phosphatase (SSU72) (2); Protein modification > phosphorylation > protein tyrosine phosphatase (PTP) superfamily > atypical PTP phosphatase (PFA-DSP) (9)

Protein modification > phosphorylation > protein tyrosine phosphatase (PTP) superfamily > classical PTP phosphatase (2):
Ma03_g02730, Ma06_g14480

Protein modification > phosphorylation > protein tyrosine phosphatase (PTP) superfamily > PTP phosphatase (LMW) (2):
Ma02_g02980, Ma03_g23890

Protein modification > phosphorylation > protein tyrosine phosphatase (PTP) superfamily > PTP phosphatase (SSU72) (2):
Ma08_g30820, Ma11_g10350

Protein modification > phosphorylation > protein tyrosine phosphatase (PTP) superfamily > atypical PTP phosphatase (PFA-DSP) (9):
Ma07_g02150, Ma03_g00990, Ma04_g26760, Ma02_g08080, Ma02_g07260, Ma10_g29650, Ma07_g18140, Ma00_g01400, Ma01_g07060
